Organism: Lotus japonicus
Source: MapMan bin assignment (PLAZA 5.0)

Subgroup 1 (52):
Lj1g0014213, Lj1g0004751, Lj5g0020024, Lj4g0012136, Lj2g0008038, Lj2g0000566, Lj4g0006369, Lj4g0007008, Lj1g0014809, Lj1g0018681, Lj2g0003530, Lj3g0010735, Lj3g0011999, Lj4g0023945, Lj5g0004202, Lj4g0023049, Lj4g0022511, Lj1g0014041, Lj5g0000130, Lj1g0013831, Lj2g0003938, LjContig00564g0021889, Lj3g0018409, LjContig00389g0020789, Lj6g0020859,
Lj2g0017801, Lj3g0010116, Lj2g0024718, LjContig00141g0023627, Lj6g0019178, Lj1g0008588, Lj6g0027632, Lj1g0014104, Lj6g0022896, Lj6g0003059, Lj4g0001841, Lj1g0004268, Lj3g0010971, Lj3g0008010, Lj3g0026708, Lj1g0017711, Lj4g0008987, Lj1g0003050, Lj1g0028103, LjContig00272g0019528, Lj3g0026348, Lj2g0021384, Lj4g0008307, LjContig00470g0010135, Lj6g0023752,
LjContig00081g0002652, Lj3g0003926

Subgroup 2 (1):
Lj2g0026362

MapMan bin: Protein modification > phosphorylation > TKL protein kinase superfamily > RLCK-VII receptor-like protein kinase families
Identifier: 18.4.1.37
Parent bin: Protein modification > phosphorylation > TKL protein kinase superfamily
Child terms with annotated genes: Protein modification > phosphorylation > TKL protein kinase superfamily > RLCK-VII receptor-like protein kinase families > receptor-like protein kinase (RLCK-VIIa) (52); Protein modification > phosphorylation > TKL protein kinase superfamily > RLCK-VII receptor-like protein kinase families > receptor-like protein kinase (RLCK-VIIb) (1)
